L-leucine biosynthesis in Sedimenticola thiotaurini

Class: Amino-acid biosynthesis. Proteins placed by automatic annotation (unreviewed entries).

Sub-pathway: L-leucine from 3-methyl-2-oxobutanoate
Step 1 of 4: 2-isopropylmalate synthase (EC 2.3.3.13). Genes: leuA (AAY24_07975, A0A0F7JYF2)
  3-methyl-2-oxobutanoate + acetyl-CoA + H2O = (2S)-2-isopropylmalate + CoA + H(+) [RHEA:21524]
Step 2 of 4: 3-isopropylmalate dehydratase (EC 4.2.1.33). Genes: leuD (AAY24_06125, A0A0F7JTX4), leuC (AAY24_06130, A0A0F7JWE7)
  (2R,3S)-3-isopropylmalate = (2S)-2-isopropylmalate [RHEA:32287]
Step 3 of 4: 3-isopropylmalate dehydrogenase (EC 1.1.1.85). Genes: leuB (AAY24_06120, A0A0F7JYN2)
  (2R,3S)-3-isopropylmalate + NAD(+) = 4-methyl-2-oxopentanoate + CO2 + NADH [RHEA:32271]
Step 4 of 4: branched-chain-amino-acid transaminase (EC 2.6.1.42). Genes: ilvE (AAY24_11440, A0A0F7K1M9)
  L-valine + 2-oxoglutarate = 3-methyl-2-oxobutanoate + L-glutamate [RHEA:24813]
  L-leucine + 2-oxoglutarate = 4-methyl-2-oxopentanoate + L-glutamate [RHEA:18321]
  L-isoleucine + 2-oxoglutarate = (S)-3-methyl-2-oxopentanoate + L-glutamate [RHEA:24801]

Not placed at a step:
Other members. Genes: AAY24_05875 (A0A0F7JX80)
